Purine salvage in Steroidobacter denitrificans DSM 18526

Genome GCF_001579945.1 (Gammaproteobacteria); 2 of 5 orthologous groups present.

- XapA, Purine nucleoside phosphorylase (COG0005; EC 2.4.2.1): ACG33_RS08690 (WP_066923091.1, 297 aa)
  (1) a purine D-ribonucleoside + phosphate = a purine nucleobase + alpha-D-ribose 1-phosphate. (2) a purine 2'-deoxy-D-ribonucleoside + phosphate = a purine nucleobase + 2-deoxy-alpha-D-ribose 1-phosphate
- Apt, Adenine/guanine phosphoribosyltransferases (COG0503; EC 2.4.2.7): ACG33_RS08695 (WP_210398980.1, 176 aa)
  AMP + diphosphate = 5-phospho-alpha-D-ribose 1-diphosphate + adenine
Not found in this genome: DeoD (COG0813), HptA (COG0634), Hpt1 (COG2236)
